DTTP biosynthesis in Herpetotheres cachinnans

Class: Pyrimidine metabolism. Proteins placed by automatic annotation (unreviewed entries).

Member: thymidylate synthase (EC 2.1.1.45). Genes: Tyms (HERCAC_R11394, A0A7L0GU90)
  dUMP + (6R)-5,10-methylene-5,6,7,8-tetrahydrofolate = 7,8-dihydrofolate + dTMP [RHEA:12104]
